One subsystem of Gut microbiome atlas model msp_0549, a genome-scale metabolic model of unclassified Prevotella (metagenomic species pangenome msp_0549): 23 reactions.
The model file names no subsystems; reactions are grouped by the subsystem or pathway that their identifiers have in BiGG, VMH, KEGG or MetaCyc, so a group may be only a fragment of its pathway.

reaction | equation | compartment | EC | gene rule | PMID
ATP:oxaloacetate carboxy-lyase (transphosphorylating) | ATP + Oxaloacetate + H+ → ADP + CO2 + Phosphoenolpyruvate | cytosol | 4.1.1.49 | - | -
ATP:pyruvate O2-phosphotransferase | ADP + Phosphoenolpyruvate → ATP + Pyruvate | cytosol | 2.7.1.40 | - | -
pyruvate:thiamin diphosphate acetaldehydetransferase | Pyruvate + TPP + H+ → CO2 + 2-Hydroxyethyl-ThPP | cytosol | 1.2.4.1, 2.2.1.6, 4.1.1.1 | - | -
pyruvate:ferredoxin 2-oxidoreductase (CoA-acetylating) | CoA + Pyruvate + 2 Oxidizedferredoxin → CO2 + Acetyl-CoA + 2 H+ + 2 Reducedferredoxin | cytosol | 1.2.7.1 | - | -
acetyl-CoA:enzyme N6-(dihydrolipoyl)lysine S-acetyltransferase | Acetyl-CoA + Dihydrolipoamide ⇌ CoA + S-Acetyldihydrolipoamide | cytosol | 2.3.1.12 | - | -
2-Phospho-D-glycerate hydro-lyase | 2-Phospho-D-glycerate ⇌ H2O + Phosphoenolpyruvate | cytosol | 4.2.1.11 | - | -
GTP:oxaloacetate carboxy-lyase (transphosphorylating) | Oxaloacetate + GTP + H+ → CO2 + GDP + Phosphoenolpyruvate | cytosol | 4.1.1.32 | - | -
ITP:oxaloacetate carboxy-lyase (transphosphorylating) | Oxaloacetate + H+ + ITP → CO2 + Phosphoenolpyruvate + IDP | cytosol | 4.1.1.32 | - | -
Ethanol:NAD+ oxidoreductase | NAD + Ethanol ⇌ NADH + H+ + Acetaldehyde | cytosol | 1.1.1.1, 1.1.1.71 | - | -
Acetaldehyde:NAD+ oxidoreductase | H2O + NAD + Acetaldehyde → NADH + Acetate + 2 H+ | cytosol | 1.2.1.3, 1.2.1.5 | - | -
Acetate:CoA ligase (AMP-forming) | ATP + CoA + Acetate + H+ → PPi + AMP + Acetyl-CoA | cytosol | 6.2.1.1 | - | -
alpha-D-Glucose 1-phosphate 1,6-phosphomutase | Glucose-1-phosphate ⇌ D-glucose-6-phosphate | cytosol | 5.4.2.2, 5.4.2.5 | - | -
alpha-D-Glucose 6-phosphate ketol-isomerase | D-glucose-6-phosphate ⇌ beta-D-Glucose 6-phosphate | cytosol | 5.1.3.15, 5.3.1.9 | - | -
beta-D-Glucose 6-phosphate ketol-isomerase | beta-D-Glucose 6-phosphate ⇌ D-fructose-6-phosphate | cytosol | 5.3.1.9 | - | -
D-Glyceraldehyde-3-phosphate ketol-isomerase | Glyceraldehyde3-phosphate ⇌ Glycerone-phosphate | cytosol | 5.3.1.1 | - | -
D-Glyceraldehyde-3-phosphate:NAD+ oxidoreductase(phosphorylating) | NAD + Phosphate + Glyceraldehyde3-phosphate ⇌ NADH + 1,3-Bisphospho-D-glycerate | cytosol | 1.2.1.12, 1.2.1.13, 1.2.1.59 | - | -
ATP:3-phospho-D-glycerate 1-phosphotransferase | ADP + 1,3-Bisphospho-D-glycerate → ATP + H+ + 3-Phosphoglycerate | cytosol | 2.7.2.3 | - | -
2-Phospho-D-glycerate 2,3-phosphomutase | 2-Phospho-D-glycerate ⇌ 3-Phosphoglycerate | cytosol | 5.4.2.1, 5.4.2.4 | - | -
alpha-D-Glucose 1-epimerase | D-Glucose ⇌ beta-D-Glucose | cytosol | 5.1.3.3 | - | -
ATP:D-glucose 6-phosphotransferase | ATP + beta-D-Glucose → ADP + beta-D-Glucose 6-phosphate | cytosol | 2.7.1.1, 2.7.1.2 | - | -
Arbutin 6-phosphate glucohydrolase | H2O + Arbutin-6P → Quinol + beta-D-Glucose 6-phosphate | cytosol | 3.2.1.86 | - | -
Salicin 6-phosphate glucohydrolase | H2O + Salicin-6P → beta-D-Glucose 6-phosphate + Saligenin | cytosol | 3.2.1.86 | - | -
Protein-N(pai)-phosphohistidine:sugar N(pai)-phosphotransferase | D-Glucose + H+ + Protein N-pros-phosphohistidine → D-glucose-6-phosphate + Protein histidine | cytosol | 2.7.1.69 | - | -

Subsystem: Glycolysis / Gluconeogenesis